Organism: Mycobacterium palustre. Proteins placed by automatic annotation (unreviewed entries).

Member: glutamate--cysteine ligase (EC 6.3.2.2). Genes: egtA (AWC19_25990, A0A1X1ZXP4)
  L-cysteine + L-glutamate + ATP = gamma-L-glutamyl-L-cysteine + ADP + phosphate + H(+) [RHEA:13285]
Member: L-histidine N(alpha)-methyltransferase (EC 2.1.1.44). Genes: egtD (AWC19_25975, A0A1X1ZXR0)
  L-histidine + 3 S-adenosyl-L-methionine = hercynine + 3 S-adenosyl-L-homocysteine + 3 H(+) [RHEA:38471]
Member: gamma-glutamyl hercynylcysteine S-oxide synthase (EC 1.14.99.50). Genes: egtB (AWC19_25985, A0A1X1ZY19)
  gamma-L-glutamyl-L-cysteine + hercynine + O2 = gamma-L-glutamyl-hercynylcysteine S-oxide + H2O [RHEA:42672]
Member: gamma-glutamyl hercynylcysteine S-oxide hydrolase (EC 3.5.1.118). Genes: egtC (AWC19_25980, A0A1X1ZXW5)
  gamma-L-glutamyl-hercynylcysteine S-oxide + H2O = S-(hercyn-2-yl)-L-cysteine S-oxide + L-glutamate [RHEA:42684]
Member: hercynylcysteine S-oxide lyase (EC 4.4.1.36). Genes: egtE (AWC19_25970, A0A1X1ZXV4)
  S-(hercyn-2-yl)-L-cysteine S-oxide + AH2 + H(+) = ergothioneine + pyruvate + A + NH4(+) [RHEA:42688]

Pathway: ergothioneine biosynthesis (amino-acid biosynthesis) in Mycobacterium palustre.
